Protoheme biosynthesis in Rhodohalobacter barkolensis

Class: Porphyrin-containing compound metabolism. Proteins placed by automatic annotation (unreviewed entries).

Sub-pathway: protoheme from protoporphyrin-IX
Step 1 of 1: protoporphyrin ferrochelatase (EC 4.98.1.1); coproporphyrin ferrochelatase (EC 4.99.1.9). Genes: hemH (CWD77_08775, A0A2N0VHI7)
  heme b + 2 H(+) = protoporphyrin IX + Fe(2+) [RHEA:22584]
  Fe-coproporphyrin III + 2 H(+) = coproporphyrin III + Fe(2+) [RHEA:49572]

Not placed at a step:
Member: coproporphyrinogen III oxidase (coproporphyrin-forming) (EC 1.3.3.15). Genes: hemG (CWD77_07235, A0A2N0VM64)
  coproporphyrinogen III + 3 O2 = coproporphyrin III + 3 H2O2 [RHEA:43436]
